A KEGG organism pathway
Organism: Shewanella pealeana (Prokaryotes > Bacteria > other Gammaproteobacteria > Shewanella)
Genes are placed on KEGG's reference pathway by orthology. The organism may not use every step.

Reaction sequence 1
Step 1: UDP => dUDP. dUDP + Thioredoxin disulfide + H2O <=> Thioredoxin + UDP (R02018, EC 1.17.4.1). Catalysed by ribonucleoside-diphosphate reductase alpha chain: Spea_2064; ribonucleoside-diphosphate reductase beta chain: Spea_2063.
Step 2: dUDP <=> dUTP. ATP + dUDP <=> ADP + dUTP (R02331, EC 2.7.4.6). Catalysed by nucleoside-diphosphate kinase: Spea_1498.
Step 3: dUTP => dUMP. dUTP + H2O <=> dUMP + Diphosphate (R02100, EC 3.6.1.23). Catalysed by dUTP diphosphatase: Spea_3839.
Step 4: dUMP => dTMP. dUMP + 5,10-Methylenetetrahydrofolate <=> Dihydrofolate + dTMP (R02101, EC 2.1.1.45). Catalysed by thymidylate synthase: Spea_1024.
Step 5: dTMP => dTDP. ATP + dTMP <=> ADP + dTDP (R02094, EC 2.7.4.9). Catalysed by dTMP kinase: Spea_1923.
Step 6: dTDP <=> dTTP. ATP + dTDP <=> ADP + dTTP (R02093, EC 2.7.4.6). Catalysed by nucleoside-diphosphate kinase: Spea_1498.

Reaction sequence 2
Step 1: UMP <=> UDP. ATP + UMP <=> ADP + UDP (R00158, EC 2.7.4.22). Catalysed by uridylate kinase: Spea_2883.
Step 2: UDP <=> UTP. ATP + UDP <=> ADP + UTP (R00156, EC 2.7.4.6). Catalysed by nucleoside-diphosphate kinase: Spea_1498.
Step 3: UTP => CTP. ATP + UTP + Ammonia <=> ADP + Orthophosphate + CTP (R00571, EC 6.3.4.2). Catalysed by CTP synthase: Spea_1184. Alternatively: ATP + UTP + L-Glutamine + H2O <=> ADP + Orthophosphate + CTP + L-Glutamate (R00573, EC 6.3.4.2). Catalysed by CTP synthase: Spea_1184.
Step 4: CTP <=> CDP. ATP + CDP <=> ADP + CTP (R00570, EC 2.7.4.6). Catalysed by nucleoside-diphosphate kinase: Spea_1498.

Reaction sequence 3
Step 1: ADP => dADP. dADP + Thioredoxin disulfide + H2O <=> Thioredoxin + ADP (R02017, EC 1.17.4.1). Catalysed by ribonucleoside-diphosphate reductase alpha chain: Spea_2064; ribonucleoside-diphosphate reductase beta chain: Spea_2063.
Step 2: dADP => dATP. ATP + dADP <=> ADP + dATP (R01137, EC 2.7.4.6). Catalysed by nucleoside-diphosphate kinase: Spea_1498.
Step 3: New starting compound: GDP => dGDP. dGDP + Thioredoxin disulfide + H2O <=> GDP + Thioredoxin (R02019, EC 1.17.4.1). Catalysed by ribonucleoside-diphosphate reductase alpha chain: Spea_2064; ribonucleoside-diphosphate reductase beta chain: Spea_2063.
Step 4: dGDP => dGTP. ATP + dGDP <=> ADP + dGTP (R01857, EC 2.7.4.6). Catalysed by nucleoside-diphosphate kinase: Spea_1498.
Step 5: New starting compound: CDP => dCDP. dCDP + Thioredoxin disulfide + H2O <=> Thioredoxin + CDP (R02024, EC 1.17.4.1). Catalysed by ribonucleoside-diphosphate reductase alpha chain: Spea_2064; ribonucleoside-diphosphate reductase beta chain: Spea_2063.
Step 6: dCDP <=> dCTP. ATP + dCDP <=> ADP + dCTP (R02326, EC 2.7.4.6). Catalysed by nucleoside-diphosphate kinase: Spea_1498.
Step 7: New starting compound: UDP => dUDP. Reaction R02018 (Spea_2064, Spea_2063), as in step 1 of reaction sequence 1.
Step 8: dUDP <=> dUTP. Reaction R02331 (Spea_1498), as in step 2 of reaction sequence 1.

Reaction sequence 4
Step 1: L-Glutamine => Carbamoyl phosphate. 2 ATP + L-Glutamine + HCO3- + H2O <=> 2 ADP + Orthophosphate + L-Glutamate + Carbamoyl phosphate (R00575, EC 6.3.5.5). Catalysed by carbamoyl-phosphate synthase large subunit: Spea_3074; carbamoyl-phosphate synthase small subunit: Spea_3075.
Step 2: Carbamoyl phosphate => N-Carbamoyl-L-aspartate. Carbamoyl phosphate + L-Aspartate <=> Orthophosphate + N-Carbamoyl-L-aspartate (R01397, EC 2.1.3.2). Catalysed by aspartate carbamoyltransferase catalytic subunit: Spea_0975.
Step 3: N-Carbamoyl-L-aspartate <=> (S)-Dihydroorotate. (S)-Dihydroorotate + H2O <=> N-Carbamoyl-L-aspartate (R01993, EC 3.5.2.3). Catalysed by dihydroorotase: Spea_3215.
Step 4: (S)-Dihydroorotate <=> Orotate. (S)-Dihydroorotate + Quinone <=> Orotate + Hydroquinone (R01868, EC 1.3.5.2). Catalysed by dihydroorotate dehydrogenase: Spea_1943.
Step 5: Orotate + 5-Phospho-alpha-D-ribose 1-diphosphate <=> Orotidine 5'-phosphate. Orotidine 5'-phosphate + Diphosphate <=> Orotate + 5-Phospho-alpha-D-ribose 1-diphosphate (R01870, EC 2.4.2.10). Catalysed by orotate phosphoribosyltransferase: Spea_3843.
Step 6: Orotidine 5'-phosphate => UMP. Orotidine 5'-phosphate <=> UMP + CO2 (R00965, EC 4.1.1.23). Catalysed by orotidine-5'-phosphate decarboxylase: Spea_2077.

Further reactions
Uracil => UMP. UMP + Diphosphate <=> Uracil + 5-Phospho-alpha-D-ribose 1-diphosphate (R00966, EC 2.4.2.9). Catalysed by uracil phosphoribosyltransferase: Spea_2576.
UMP => Uridine. UMP + H2O <=> Uridine + Orthophosphate (R00963, EC 3.1.3.5, 3.1.3.-). Catalysed by 5'-nucleotidase: Spea_1300; 5'-nucleotidase: Spea_2581; 5'/3'-nucleotidase: Spea_1190; pyrimidine 5'-nucleotidase: Spea_1853; 5'-nucleotidase / UDP-sugar diphosphatase: Spea_1908.
Uridine => UMP. ATP + Uridine <=> ADP + UMP (R00964, EC 2.7.1.48). Catalysed by uridine kinase: Spea_1919.
Uracil <=> Pseudouridine 5'-phosphate. Uracil + D-Ribose 5-phosphate <=> Pseudouridine 5'-phosphate + H2O (R01055, EC 4.2.1.70). Catalysed by pseudouridylate synthase: Spea_2950.
UMP => Uracil. UMP + H2O <=> Uracil + D-Ribose 5-phosphate (R12955, EC 3.2.2.10). Catalysed by pyrimidine/purine-5'-nucleotide nucleosidase: Spea_2975.
Uridine => UMP. UTP + Uridine <=> UDP + UMP (R00967). Catalysed by uridine kinase: Spea_1919.
Uridine => UMP. GTP + Uridine <=> GDP + UMP (R00968, EC 2.7.1.48). Catalysed by uridine kinase: Spea_1919.
Uridine => UMP. ITP + Uridine <=> IDP + UMP (R00970). Catalysed by uridine kinase: Spea_1919.
Uridine => Uracil. Uridine + H2O <=> Uracil + D-Ribose (R01080, EC 3.2.2.3, 3.2.2.8). Catalysed by pyrimidine-specific ribonucleoside hydrolase: Spea_1863.
Uridine <=> Uracil. Uridine + Orthophosphate <=> Uracil + alpha-D-Ribose 1-phosphate (R01876, EC 2.4.2.2, 2.4.2.3). Catalysed by uridine phosphorylase: Spea_0460; purine/pyrimidine-nucleoside phosphorylase: Spea_3668.
Uridine => UMP. dGTP + Uridine <=> dGDP + UMP (R01880). Catalysed by uridine kinase: Spea_1919.
Uridine => UMP. dTTP + Uridine <=> dTDP + UMP (R02097). Catalysed by uridine kinase: Spea_1919.
Uridine => UMP. dCTP + Uridine <=> dCDP + UMP (R02327). Catalysed by uridine kinase: Spea_1919.
Uridine => UMP. dUTP + Uridine <=> dUDP + UMP (R02332). Catalysed by uridine kinase: Spea_1919.
dUMP => dUDP. ATP + dUMP <=> ADP + dUDP (R02098, EC 2.7.4.9). Catalysed by dTMP kinase: Spea_1923.
dUMP => Deoxyuridine. dUMP + H2O <=> Deoxyuridine + Orthophosphate (R02102, EC 3.1.3.5, 3.1.3.89, 3.1.3.-). Catalysed by 5'-nucleotidase: Spea_1300; 5'-nucleotidase: Spea_2581; 5'/3'-nucleotidase: Spea_1190; 5'-deoxynucleotidase: Spea_2047; pyrimidine 5'-nucleotidase: Spea_1853; 5'-nucleotidase / UDP-sugar diphosphatase: Spea_1908.
Deoxyuridine => dUMP. ATP + Deoxyuridine <=> ADP + dUMP (R02099, EC 2.7.1.21). Catalysed by thymidine kinase: Spea_2851.
Deoxyuridine <=> Uracil. Deoxyuridine + Orthophosphate <=> Uracil + 2-Deoxy-D-ribose 1-phosphate (R02484, EC 2.4.2.3, 2.4.2.4). Catalysed by uridine phosphorylase: Spea_0460; thymidine phosphorylase: Spea_3047.
dTMP => Thymidine. dTMP + H2O <=> Thymidine + Orthophosphate (R01569, EC 3.1.3.5, 3.1.3.89, 3.1.3.-). Catalysed by 5'-nucleotidase: Spea_1300; 5'-nucleotidase: Spea_2581; 5'/3'-nucleotidase: Spea_1190; 5'-deoxynucleotidase: Spea_2047; pyrimidine 5'-nucleotidase: Spea_1853; 5'-nucleotidase / UDP-sugar diphosphatase: Spea_1908.
Thymidine => dTMP. ATP + Thymidine <=> ADP + dTMP (R01567, EC 2.7.1.21). Catalysed by thymidine kinase: Spea_2851.
dTMP => Thymine. dTMP + H2O <=> Thymine + 2-Deoxy-D-ribose 1-phosphate (R12956, EC 3.2.2.10). Catalysed by pyrimidine/purine-5'-nucleotide nucleosidase: Spea_2975.
Thymidine <=> Thymine + 2-Deoxy-D-ribose 1-phosphate. Thymidine + Orthophosphate <=> Thymine + 2-Deoxy-D-ribose 1-phosphate (R01570, EC 2.4.2.2, 2.4.2.4). Catalysed by thymidine phosphorylase: Spea_3047; purine/pyrimidine-nucleoside phosphorylase: Spea_3668.
dTTP => dTMP. dTTP + H2O <=> dTMP + Diphosphate (R11323, EC 3.6.1.9, 3.6.1.-). Catalysed by nucleoside triphosphate diphosphatase: Spea_1183; nucleoside triphosphate pyrophosphatase: Spea_3751.
UTP => UMP. UTP + H2O <=> UMP + Diphosphate (R00662, EC 3.6.1.9, 3.6.1.-). Catalysed by nucleoside triphosphate diphosphatase: Spea_1183; nucleoside triphosphate pyrophosphatase: Spea_3751; UTP pyrophosphatase: Spea_2626.
UTP => dUTP. UTP + Formate <=> dUTP + CO2 + H2O (R11635, EC 1.1.98.6). Catalysed by ribonucleoside-triphosphate reductase (formate): Spea_2619.
CTP => CMP. CTP + H2O <=> CMP + Diphosphate (R00515, EC 3.6.1.9, 3.6.1.-). Catalysed by nucleoside triphosphate diphosphatase: Spea_1183; nucleoside triphosphate pyrophosphatase: Spea_3751.
CMP => Cytosine. CMP + H2O <=> Cytosine + D-Ribose 5-phosphate (R00510, EC 3.2.2.10). Catalysed by pyrimidine/purine-5'-nucleotide nucleosidase: Spea_2975.
Cytosine => Uracil. Cytosine + H2O <=> Uracil + Ammonia (R00974, EC 3.5.4.1). Catalysed by cytosine/creatinine deaminase: Spea_2187.
Cytosine <=> Cytidine. Cytidine + Orthophosphate <=> Cytosine + alpha-D-Ribose 1-phosphate (R02296, EC 2.4.2.2). Catalysed by purine/pyrimidine-nucleoside phosphorylase: Spea_3668.
Cytidine => CMP. ATP + Cytidine <=> ADP + CMP (R00513, EC 2.7.1.48). Catalysed by uridine kinase: Spea_1919.
CMP => Cytidine. CMP + H2O <=> Cytidine + Orthophosphate (R00511, EC 3.1.3.5, 3.1.3.-). Catalysed by 5'-nucleotidase: Spea_1300; 5'-nucleotidase: Spea_2581; 5'/3'-nucleotidase: Spea_1190; pyrimidine 5'-nucleotidase: Spea_1853; 5'-nucleotidase / UDP-sugar diphosphatase: Spea_1908.
Cytidine => CMP. UTP + Cytidine <=> UDP + CMP (R00516). Catalysed by uridine kinase: Spea_1919.
CMP <=> CDP. ATP + CMP <=> ADP + CDP (R00512, EC 2.7.4.25). Catalysed by CMP/dCMP kinase: Spea_2072.
dCMP => dUMP. dCMP + H2O <=> dUMP + Ammonia (R01663, EC 3.5.4.12). Catalysed by dCMP deaminase: Spea_3277.
dCMP => Deoxycytidine. dCMP + H2O <=> Deoxycytidine + Orthophosphate (R01664, EC 3.1.3.5, 3.1.3.89, 3.1.3.-). Catalysed by 5'-nucleotidase: Spea_1300; 5'-nucleotidase: Spea_2581; 5'/3'-nucleotidase: Spea_1190; 5'-deoxynucleotidase: Spea_2047; pyrimidine 5'-nucleotidase: Spea_1853; 5'-nucleotidase / UDP-sugar diphosphatase: Spea_1908.
dCMP <=> dCDP. ATP + dCMP <=> ADP + dCDP (R01665, EC 2.7.4.25). Catalysed by CMP/dCMP kinase: Spea_2072.
2'-Deoxy-5-hydroxymethylcytidine-5'-diphosphate => 2'-Deoxy-5-hydroxymethylcytidine-5'-triphosphate. 2'-Deoxy-5-hydroxymethylcytidine-5'-diphosphate + ATP <=> 2'-Deoxy-5-hydroxymethylcytidine-5'-triphosphate + ADP (R00139, EC 2.7.4.6). Catalysed by nucleoside-diphosphate kinase: Spea_1498.
Deoxycytidine => Deoxyuridine. Deoxycytidine + H2O <=> Deoxyuridine + Ammonia (R02485, EC 3.5.4.5). Catalysed by cytidine deaminase: Spea_2488.
Cytidine => CMP. GTP + Cytidine <=> GDP + CMP (R00517, EC 2.7.1.48). Catalysed by uridine kinase: Spea_1919.
Cytidine => CMP. dATP + Cytidine <=> dADP + CMP (R01548). Catalysed by uridine kinase: Spea_1919.
Cytidine => Uridine. Cytidine + H2O <=> Uridine + Ammonia (R01878, EC 3.5.4.5). Catalysed by cytidine deaminase: Spea_2488.
Cytidine => CMP. dGTP + Cytidine <=> dGDP + CMP (R02091). Catalysed by uridine kinase: Spea_1919.
Cytidine => Cytosine. Cytidine + H2O <=> Cytosine + D-Ribose (R02137, EC 3.2.2.8). Catalysed by pyrimidine-specific ribonucleoside hydrolase: Spea_1863.
Cytidine => CMP. dCTP + Cytidine <=> dCDP + CMP (R02371). Catalysed by uridine kinase: Spea_1919.
Cytidine => CMP. dUTP + Cytidine <=> dUDP + CMP (R02372). Catalysed by uridine kinase: Spea_1919.
CTP => dCTP. CTP + Formate <=> dCTP + CO2 + H2O (R11636, EC 1.1.98.6). Catalysed by ribonucleoside-triphosphate reductase (formate): Spea_2619.
5-Methylcytosine => Thymine. 5-Methylcytosine + H2O <=> Thymine + Ammonia (R01411, EC 3.5.4.1). Catalysed by cytosine/creatinine deaminase: Spea_2187.
Pseudouridine => Pseudouridine 5'-phosphate. ATP + Pseudouridine <=> ADP + Pseudouridine 5'-phosphate (R03315, EC 2.7.1.83). Catalysed by pseudouridine kinase: Spea_2951.
2',3'-Cyclic UMP => 3'-UMP. 2',3'-Cyclic UMP + H2O <=> 3'-UMP (R03538, EC 3.1.4.16). Catalysed by 2',3'-cyclic-nucleotide 2'-phosphodiesterase / 3'-nucleotidase: Spea_3676.
3'-UMP => Uridine. 3'-UMP + H2O <=> Uridine + Orthophosphate (R01877, EC 3.1.3.6). Catalysed by 2',3'-cyclic-nucleotide 2'-phosphodiesterase / 3'-nucleotidase: Spea_3676; 5'/3'-nucleotidase: Spea_1190.
2',3'-Cyclic CMP => 3'-CMP. 2',3'-Cyclic CMP + H2O <=> 3'-CMP (R03929, EC 3.1.4.16). Catalysed by 2',3'-cyclic-nucleotide 2'-phosphodiesterase / 3'-nucleotidase: Spea_3676.
3'-CMP => Cytidine. 3'-CMP + H2O <=> Cytidine + Orthophosphate (R02370, EC 3.1.3.6). Catalysed by 2',3'-cyclic-nucleotide 2'-phosphodiesterase / 3'-nucleotidase: Spea_3676; 5'/3'-nucleotidase: Spea_1190.

Compounds on the reference map, across all species
UDP; DNA; RNA; CMP; CTP; L-Glutamine; UTP; Urea; beta-Alanine; UMP; Uracil; CDP; 5-Phospho-alpha-D-ribose 1-diphosphate; Carbamoyl phosphate; Thymine; Thymidine; 3-Oxopropanoate; dCMP; Orotate; Uridine; (S)-Dihydroorotate; dTDP; dTMP; dUMP; Cytosine; Malonate; 5,6-Dihydrouracil; N-Carbamoyl-L-aspartate; dCTP; dTTP; dUTP; Cytidine; Deoxyuridine; 2-Deoxy-D-ribose 1-phosphate; dCDP; Barbiturate; Deoxycytidine; 3',5'-Cyclic CMP; 3-Hydroxypropanoate; Orotidine 5'-phosphate; Pseudouridine 5'-phosphate; (R)-3-Amino-2-methylpropanoate; dUDP; 3'-UMP; Carbamate; Pseudouridine; Methylmalonate; 2',3'-Cyclic CMP; 2',3'-Cyclic UMP; 5-Methylcytosine; 3-Ureidopropionate; 5-Hydroxymethyldeoxycytidylate; 5-Methylbarbiturate; 3'-CMP; P1,P4-Bis(5'-uridyl) tetraphosphate; 2'-Deoxy-5-hydroxymethylcytidine-5'-diphosphate; 2'-Deoxy-5-hydroxymethylcytidine-5'-triphosphate; 3-Oxo-3-ureidopropanoate; (Z)-3-Ureidoacrylate peracid; (Z)-3-Peroxyaminoacrylate; Aminoacrylate; Ureidoacrylate; 3-Oxo-3-ureidoisobutyrate; (R)-5,6-Dihydrothymine; (R)-3-Ureidoisobutyrate; 3',5'-Cyclic UMP

Name of this pathway: Pyrimidine metabolism - Shewanella pealeana
KEGG pathway spl00240
Class: Metabolism > Nucleotide metabolism

Modules complete in this genome
Pyrimidine ribonucleotide biosynthesis, UMP => UDP/UTP,CDP/CTP (M00052)
Deoxyribonucleotide biosynthesis, ADP/GDP/CDP/UDP => dATP/dGTP/dCTP/dUTP (M00053)
Pyrimidine deoxyribonucleotide biosynthesis, UDP => dTTP (M00938)

Related pathways
Pentose phosphate pathway; Arginine biosynthesis; Alanine, aspartate and glutamate metabolism; Valine, leucine and isoleucine degradation; beta-Alanine metabolism
